DTTP biosynthesis in Pilimelia anulata

Class: Pyrimidine metabolism. Proteins placed by automatic annotation (unreviewed entries).

Member: thymidylate synthase (FAD) (EC 2.1.1.148). Genes: thyX (GCM10010123_04020, A0A8J3B6Q6)
  dUMP + (6R)-5,10-methylene-5,6,7,8-tetrahydrofolate + NADPH + H(+) = dTMP + (6S)-5,6,7,8-tetrahydrofolate + NADP(+) [RHEA:29043]
